RNA polymerase in Methylomusa anaerophila MMFC1

Genome GCF_003966895.1 (Negativicutes); 9 of 16 orthologous groups present.

- RpoA, DNA-directed RNA polymerase, alpha subunit/40 kD subunit (COG0202): MAMMFC1_RS10195 (WP_126308413.1, 319 aa)
- RpoB, DNA-directed RNA polymerase, beta subunit/140 kD subunit (COG0085): MAMMFC1_RS10010 (WP_126308379.1, 1272 aa)
- RpoC, DNA-directed RNA polymerase, beta' subunit/160 kD subunit (COG0086): MAMMFC1_RS10015 (WP_126310552.1, 1327 aa)
- RpoD, DNA-directed RNA polymerase, sigma subunit (sigma70/sigma32) (COG0568): MAMMFC1_RS17300 (WP_126309723.1, 369 aa)
- RpoE, DNA-directed RNA polymerase specialized sigma subunit, sigma24 family (COG1595): MAMMFC1_RS03465 (WP_197723904.1, 187 aa), MAMMFC1_RS03485 (WP_126306504.1, 207 aa), MAMMFC1_RS06475 (WP_126307488.1, 186 aa), MAMMFC1_RS09910 (WP_126308367.1, 246 aa), MAMMFC1_RS10685 (WP_126308501.1, 188 aa)
- RpoE, DNA-directed RNA polymerase, delta subunit (COG3343): MAMMFC1_RS09255 (WP_126308261.1, 150 aa)
- RpoN, DNA-directed RNA polymerase specialized sigma subunit, sigma54 homolog (COG1508): MAMMFC1_RS12060 (WP_126308747.1, 477 aa)
- RpoZ, DNA-directed RNA polymerase, subunit K/omega (COG1758): MAMMFC1_RS05655 (WP_126307243.1, 68 aa), MAMMFC1_RS18395 (WP_126309904.1, 68 aa)
- FliA, DNA-directed RNA polymerase specialized sigma subunit (COG1191): MAMMFC1_RS10985 (WP_126308554.1, 215 aa), MAMMFC1_RS19065 (WP_126310024.1, 252 aa)
Not found in this genome: RpoEps (COG5503), RpoF (COG1460), RPB5 (COG2012), RPB7 (COG1095), RPB9 (COG1594), RPB11 (COG1761), RPC10 (COG1996)
